Purine metabolism - Aeromonas schubertii
KEGG pathway asr00230
Organism: Aeromonas schubertii (Prokaryotes > Bacteria > other Gammaproteobacteria > Aeromonas)
Derived from the reference map by orthology, which does not show that the pathway is active here.
Only part of this genome's gene assignments is listed here.
Class: Metabolism > Nucleotide metabolism

De novo purine biosynthesis, PRPP + glutamine => IMP (module M00048, complete in this genome)
Step 1: 5-Phospho-alpha-D-ribose 1-diphosphate + L-Glutamine => 5-Phosphoribosylamine. 5-Phosphoribosylamine + Diphosphate + L-Glutamate <=> L-Glutamine + 5-Phospho-alpha-D-ribose 1-diphosphate + H2O (R01072, EC 2.4.2.14). Catalysed by amidophosphoribosyltransferase: purF (WL1483_1099).
Step 2: 5-Phosphoribosylamine => 5'-Phosphoribosylglycinamide. ATP + 5-Phosphoribosylamine + Glycine <=> ADP + Orthophosphate + 5'-Phosphoribosylglycinamide (R04144, EC 6.3.4.13). Catalysed by phosphoribosylamine---glycine ligase: purD (WL1483_1498).
Step 3: 5'-Phosphoribosylglycinamide => 5'-Phosphoribosyl-N-formylglycinamide. 10-Formyltetrahydrofolate + 5'-Phosphoribosylglycinamide <=> Tetrahydrofolate + 5'-Phosphoribosyl-N-formylglycinamide (R04325, EC 2.1.2.2). Catalysed by phosphoribosylglycinamide formyltransferase 1: purN (WL1483_2205). Alternatively: Formate + ATP + 5'-Phosphoribosylglycinamide <=> ADP + Orthophosphate + 5'-Phosphoribosyl-N-formylglycinamide (R06974, EC 6.3.1.21). Catalysed by phosphoribosylglycinamide formyltransferase 2: purT (WL1483_725).
Step 4: 5'-Phosphoribosyl-N-formylglycinamide => 2-(Formamido)-N1-(5'-phosphoribosyl)acetamidine. ATP + 5'-Phosphoribosyl-N-formylglycinamide + L-Glutamine + H2O <=> ADP + Orthophosphate + 2-(Formamido)-N1-(5'-phosphoribosyl)acetamidine + L-Glutamate (R04463, EC 6.3.5.3). Catalysed by phosphoribosylformylglycinamidine synthase: purL (WL1483_961).
Step 5: 2-(Formamido)-N1-(5'-phosphoribosyl)acetamidine => Aminoimidazole ribotide. ATP + 2-(Formamido)-N1-(5'-phosphoribosyl)acetamidine <=> ADP + Orthophosphate + Aminoimidazole ribotide (R04208, EC 6.3.3.1). Catalysed by phosphoribosylformylglycinamidine cyclo-ligase: purM (WL1483_2251).
Step 6: Aminoimidazole ribotide => 5-Carboxyamino-1-(5-phospho-D-ribosyl)imidazole. ATP + Aminoimidazole ribotide + HCO3- <=> ADP + Orthophosphate + 5-Carboxyamino-1-(5-phospho-D-ribosyl)imidazole (R07404, EC 6.3.4.18). Catalysed by 5-(carboxyamino)imidazole ribonucleotide synthase: purK (WL1483_4077).
Step 7: 5-Carboxyamino-1-(5-phospho-D-ribosyl)imidazole <=> 1-(5-Phospho-D-ribosyl)-5-amino-4-imidazolecarboxylate (R07405, EC 5.4.99.18). Catalysed by 5-(carboxyamino)imidazole ribonucleotide mutase: purE (WL1483_3685).
Step 8: 1-(5-Phospho-D-ribosyl)-5-amino-4-imidazolecarboxylate <=> 1-(5'-Phosphoribosyl)-5-amino-4-(N-succinocarboxamide)-imidazole. ATP + 1-(5-Phospho-D-ribosyl)-5-amino-4-imidazolecarboxylate + L-Aspartate <=> ADP + Orthophosphate + 1-(5'-Phosphoribosyl)-5-amino-4-(N-succinocarboxamide)-imidazole (R04591, EC 6.3.2.6). Catalysed by phosphoribosylaminoimidazole-succinocarboxamide synthase: purC (WL1483_1611).
Step 9: 1-(5'-Phosphoribosyl)-5-amino-4-(N-succinocarboxamide)-imidazole <=> 1-(5'-Phosphoribosyl)-5-amino-4-imidazolecarboxamide. 1-(5'-Phosphoribosyl)-5-amino-4-(N-succinocarboxamide)-imidazole <=> Fumarate + 1-(5'-Phosphoribosyl)-5-amino-4-imidazolecarboxamide (R04559, EC 4.3.2.2). Catalysed by adenylosuccinate lyase: purB (WL1483_63).
Step 10: 1-(5'-Phosphoribosyl)-5-amino-4-imidazolecarboxamide => 1-(5'-Phosphoribosyl)-5-formamido-4-imidazolecarboxamide. 10-Formyltetrahydrofolate + 1-(5'-Phosphoribosyl)-5-amino-4-imidazolecarboxamide <=> Tetrahydrofolate + 1-(5'-Phosphoribosyl)-5-formamido-4-imidazolecarboxamide (R04560, EC 2.1.2.3). Catalysed by phosphoribosylaminoimidazolecarboxamide formyltransferase / IMP cyclohydrolase: purH (WL1483_2397).
Step 11: 1-(5'-Phosphoribosyl)-5-formamido-4-imidazolecarboxamide <=> IMP. IMP + H2O <=> 1-(5'-Phosphoribosyl)-5-formamido-4-imidazolecarboxamide (R01127, EC 3.5.4.10). Catalysed by phosphoribosylaminoimidazolecarboxamide formyltransferase / IMP cyclohydrolase: purH.

Adenine ribonucleotide degradation, AMP => Urate (module M00958, complete in this genome)
Step 1: AMP => IMP. Reaction R00181.
Step 2: IMP => Inosine. IMP + H2O <=> Inosine + Orthophosphate (R01126, EC 3.1.3.5, 3.1.3.-). Catalysed by 5'-nucleotidase: WL1483_806, WL1483_879; 5'-nucleotidase: nagD (WL1483_327); 5'/3'-nucleotidase: surE (WL1483_4316); 5'-nucleotidase / UDP-sugar diphosphatase: nutA (WL1483_1128); GMP/IMP 5'-nucleotidase: yrfG (WL1483_1347).
Step 3: From the substrate of step 1: AMP => Adenosine. AMP + H2O <=> Adenosine + Orthophosphate (R00183, EC 3.1.3.5). Catalysed by 5'-nucleotidase: WL1483_806, WL1483_879; 5'-nucleotidase: nagD; 5'/3'-nucleotidase: surE; 5'-nucleotidase / UDP-sugar diphosphatase: nutA.
Step 4: Adenosine => Inosine. Adenosine + H2O <=> Inosine + Ammonia (R01560, EC 3.5.4.4). Catalysed by adenosine deaminase: add (WL1483_3915); purine-nucleoside/S-methyl-5'-thioadenosine phosphorylase / adenosine deaminase: WL1483_3335.
Step 5: Inosine <=> Hypoxanthine. Inosine + Orthophosphate <=> Hypoxanthine + alpha-D-Ribose 1-phosphate (R01863, EC 2.4.2.1). Catalysed by purine-nucleoside phosphorylase: deoD3 (WL1483_2569), deoD (WL1483_640); purine-nucleoside/S-methyl-5'-thioadenosine phosphorylase / adenosine deaminase: WL1483_3335; purine/pyrimidine-nucleoside phosphorylase: WL1483_2613.
Step 6: Hypoxanthine => Xanthine. Hypoxanthine + NAD+ + H2O <=> Xanthine + NADH + H+ (R01768, EC 1.17.1.4). Catalysed by xanthine dehydrogenase molybdenum-binding subunit: xdhA (WL1483_3263); xanthine dehydrogenase FAD-binding subunit: xdhB (WL1483_3611); xanthine dehydrogenase iron-sulfur-binding subunit: xdhC (WL1483_142).
Step 7: Xanthine => Urate. Xanthine + NAD+ + H2O <=> Urate + NADH + H+ (R02103, EC 1.17.1.4). Catalysed by xanthine dehydrogenase molybdenum-binding subunit: xdhA; xanthine dehydrogenase FAD-binding subunit: xdhB; xanthine dehydrogenase iron-sulfur-binding subunit: xdhC.

Guanine ribonucleotide biosynthesis, IMP => GDP,GTP (module M00050, complete in this genome)
Step 1: IMP => Xanthosine 5'-phosphate. IMP + NAD+ + H2O <=> Xanthosine 5'-phosphate + NADH + H+ (R01130, EC 1.1.1.205). Catalysed by IMP dehydrogenase: guaB (WL1483_2534).
Step 2: Xanthosine 5'-phosphate => GMP. ATP + Xanthosine 5'-phosphate + Ammonia <=> AMP + Diphosphate + GMP (R01230, EC 6.3.5.2). Catalysed by GMP synthase (glutamine-hydrolysing): guaA (WL1483_3149). Alternatively: ATP + Xanthosine 5'-phosphate + L-Glutamine + H2O <=> AMP + Diphosphate + GMP + L-Glutamate (R01231, EC 6.3.5.2). Catalysed by GMP synthase (glutamine-hydrolysing): guaA.
Step 3: GMP <=> GDP. ATP + GMP <=> ADP + GDP (R00332, EC 2.7.4.8). Catalysed by guanylate kinase: gmk (WL1483_1852).
Step 4: GDP <=> GTP. ATP + GDP <=> ADP + GTP (R00330, EC 2.7.4.6). Catalysed by nucleoside-diphosphate kinase: ndk (WL1483_4206).

Adenine ribonucleotide biosynthesis, IMP => ADP,ATP (module M00049, complete in this genome)
Step 1: IMP => N6-(1,2-Dicarboxyethyl)-AMP. GTP + IMP + L-Aspartate <=> GDP + Orthophosphate + N6-(1,2-Dicarboxyethyl)-AMP (R01135, EC 6.3.4.4). Catalysed by adenylosuccinate synthase: purA2 (WL1483_3853).
Step 2: N6-(1,2-Dicarboxyethyl)-AMP => AMP. N6-(1,2-Dicarboxyethyl)-AMP <=> Fumarate + AMP (R01083, EC 4.3.2.2). Catalysed by adenylosuccinate lyase: purB.
Step 3: AMP <=> ADP. ATP + AMP <=> 2 ADP (R00127, EC 2.7.4.3). Catalysed by adenylate kinase: adk (WL1483_1794).
Step 4: ADP <=> ATP. ATP + NDP <=> ADP + Nucleoside triphosphate (R00331, EC 2.7.4.6). Catalysed by nucleoside-diphosphate kinase: ndk.

Deoxyribonucleotide biosynthesis, ADP/GDP/CDP/UDP => dATP/dGTP/dCTP/dUTP (module M00053, complete in this genome)
Step 1: ADP => dADP. dADP + Thioredoxin disulfide + H2O <=> Thioredoxin + ADP (R02017, EC 1.17.4.1). Catalysed by ribonucleoside-diphosphate reductase alpha chain: WL1483_4084, nrdA (WL1483_4146); ribonucleoside-diphosphate reductase beta chain: nrdB (WL1483_2143).
Step 2: dADP <=> dATP. ATP + dADP <=> ADP + dATP (R01137, EC 2.7.4.6). Catalysed by nucleoside-diphosphate kinase: ndk.
Step 3: New starting compound: GDP => dGDP. dGDP + Thioredoxin disulfide + H2O <=> GDP + Thioredoxin (R02019, EC 1.17.4.1). Catalysed by ribonucleoside-diphosphate reductase alpha chain: WL1483_4084, nrdA; ribonucleoside-diphosphate reductase beta chain: nrdB.
Step 4: dGDP <=> dGTP. ATP + dGDP <=> ADP + dGTP (R01857, EC 2.7.4.6). Catalysed by nucleoside-diphosphate kinase: ndk.
Step 5: New starting compound: CDP => dCDP. dCDP + Thioredoxin disulfide + H2O <=> Thioredoxin + CDP (R02024, EC 1.17.4.1). Catalysed by ribonucleoside-diphosphate reductase alpha chain: WL1483_4084, nrdA; ribonucleoside-diphosphate reductase beta chain: nrdB.
Step 6: dCDP => dCTP. ATP + dCDP <=> ADP + dCTP (R02326, EC 2.7.4.6). Catalysed by nucleoside-diphosphate kinase: ndk.
Step 7: New starting compound: UDP => dUDP. dUDP + Thioredoxin disulfide + H2O <=> Thioredoxin + UDP (R02018, EC 1.17.4.1). Catalysed by ribonucleoside-diphosphate reductase alpha chain: WL1483_4084, nrdA; ribonucleoside-diphosphate reductase beta chain: nrdB.
Step 8: dUDP => dUTP. ATP + dUDP <=> ADP + dUTP (R02331, EC 2.7.4.6). Catalysed by nucleoside-diphosphate kinase: ndk.

Guanine ribonucleotide degradation, GMP => Urate (module M00959, complete in this genome)
Step 1: GMP => Guanosine. GMP + H2O <=> Guanosine + Orthophosphate (R01227, EC 3.1.3.5, 3.1.3.-). Catalysed by 5'-nucleotidase: WL1483_806, WL1483_879; 5'-nucleotidase: nagD; 5'/3'-nucleotidase: surE; 5'-nucleotidase / UDP-sugar diphosphatase: nutA; GMP/IMP 5'-nucleotidase: yrfG.
Step 2: Guanosine <=> Guanine. Guanosine + Orthophosphate <=> Guanine + alpha-D-Ribose 1-phosphate (R02147, EC 2.4.2.1). Catalysed by purine-nucleoside phosphorylase: deoD3, deoD; purine-nucleoside/S-methyl-5'-thioadenosine phosphorylase / adenosine deaminase: WL1483_3335; purine/pyrimidine-nucleoside phosphorylase: WL1483_2613.
Step 3: Guanine => Xanthine. Guanine + H2O <=> Xanthine + Ammonia (R01676, EC 3.5.4.3). Catalysed by guanine deaminase: guaD (WL1483_2791).
Step 4: Xanthine => Urate. Reaction R02103 (xdhA, xdhB, xdhC), as in step 7 of module M00958.

Further reactions
  D-Ribose 5-phosphate => 5-Phospho-alpha-D-ribose 1-diphosphate. ATP + D-Ribose 5-phosphate <=> AMP + 5-Phospho-alpha-D-ribose 1-diphosphate (R01049, EC 2.7.6.1). Catalysed by ribose-phosphate pyrophosphokinase: prs (WL1483_703).
  1-(5'-Phosphoribosyl)-5-amino-4-imidazolecarboxamide <=> 5-Amino-4-imidazolecarboxyamide. 1-(5'-Phosphoribosyl)-5-amino-4-imidazolecarboxamide + Diphosphate <=> 5-Amino-4-imidazolecarboxyamide + 5-Phospho-alpha-D-ribose 1-diphosphate (R04378, EC 2.4.2.7). Catalysed by adenine phosphoribosyltransferase: apt (WL1483_3981).
  AMP => Adenine. AMP + H2O <=> Adenine + D-Ribose 5-phosphate (R00182, EC 3.2.2.4). Catalysed by pyrimidine/purine-5'-nucleotide nucleosidase: ygdH (WL1483_2916).
  Adenine => Hypoxanthine. Adenine + H2O <=> Hypoxanthine + Ammonia (R01244, EC 3.5.4.2). Catalysed by adenine deaminase: WL1483_4978.
  Hypoxanthine => IMP. IMP + Diphosphate <=> Hypoxanthine + 5-Phospho-alpha-D-ribose 1-diphosphate (R01132, EC 2.4.2.8). Catalysed by hypoxanthine phosphoribosyltransferase: hpt (WL1483_3633).
  Adenine <=> Deoxyadenosine. Deoxyadenosine + Orthophosphate <=> Adenine + 2-Deoxy-D-ribose 1-phosphate (R02557, EC 2.4.2.1). Catalysed by purine-nucleoside phosphorylase: deoD3, deoD.
  dAMP <=> dADP. ATP + dAMP <=> ADP + dADP (R01547, EC 2.7.4.3). Catalysed by adenylate kinase: adk.
  dAMP <=> Deoxyadenosine. dAMP + H2O <=> Deoxyadenosine + Orthophosphate (R02088, EC 3.1.3.5, 3.1.3.89). Catalysed by 5'-nucleotidase: WL1483_806, WL1483_879; 5'-nucleotidase: nagD; 5'/3'-nucleotidase: surE; 5'-deoxynucleotidase: WL1483_398; 5'-nucleotidase / UDP-sugar diphosphatase: nutA.
  Deoxyadenosine => Deoxyinosine. Deoxyadenosine + H2O <=> Deoxyinosine + Ammonia (R02556, EC 3.5.4.4). Catalysed by adenosine deaminase: add.
  Deoxyinosine <=> Hypoxanthine. Deoxyinosine + Orthophosphate <=> Hypoxanthine + 2-Deoxy-D-ribose 1-phosphate (R02748, EC 2.4.2.1). Catalysed by purine-nucleoside phosphorylase: deoD3, deoD.
  AMP <=> Adenine. AMP + Diphosphate <=> Adenine + 5-Phospho-alpha-D-ribose 1-diphosphate (R00190, EC 2.4.2.7). Catalysed by adenine phosphoribosyltransferase: apt.
  Inosine <=> IMP. ATP + Inosine <=> ADP + IMP (R01131, EC 2.7.1.73). Catalysed by inosine kinase: gsk (WL1483_3747).
  Adenosine <=> Adenine. Adenosine + Orthophosphate <=> Adenine + alpha-D-Ribose 1-phosphate (R01561, EC 2.4.2.1). Catalysed by purine-nucleoside phosphorylase: deoD3, deoD; purine-nucleoside/S-methyl-5'-thioadenosine phosphorylase / adenosine deaminase: WL1483_3335; purine/pyrimidine-nucleoside phosphorylase: WL1483_2613.
  Xanthine => Xanthosine 5'-phosphate. Xanthosine 5'-phosphate + Diphosphate <=> Xanthine + 5-Phospho-alpha-D-ribose 1-diphosphate (R02142, EC 2.4.2.22, 2.4.2.8). Catalysed by hypoxanthine phosphoribosyltransferase: hpt; xanthine phosphoribosyltransferase: gpt (WL1483_2458).
  Xanthosine 5'-phosphate => Xanthosine. Xanthosine 5'-phosphate + H2O <=> Xanthosine + Orthophosphate (R02719, EC 3.1.3.5). Catalysed by 5'-nucleotidase: WL1483_806, WL1483_879; 5'-nucleotidase: nagD; 5'/3'-nucleotidase: surE; 5'-nucleotidase / UDP-sugar diphosphatase: nutA.
  Xanthosine <=> Xanthine. Xanthosine + Orthophosphate <=> Xanthine + alpha-D-Ribose 1-phosphate (R02297, EC 2.4.2.1). Catalysed by purine-nucleoside phosphorylase: deoD3, deoD; purine/pyrimidine-nucleoside phosphorylase: WL1483_2613.
  Carbamoyl phosphate => HCO3- + Ammonia. ATP + Ammonia + HCO3- <=> ADP + Carbamoyl phosphate + H2O (R00150, EC 2.7.2.2). Catalysed by carbamate kinase: yqeA (WL1483_2048), arcC (WL1483_3038).
  P1,P4-Bis(5'-adenosyl)tetraphosphate => ADP. P1,P4-Bis(5'-adenosyl)tetraphosphate + H2O <=> 2 ADP (R00125, EC 3.6.1.41). Catalysed by bis(5'-nucleosyl)-tetraphosphatase (symmetrical): apaH (WL1483_1501).
  ATP => AMP. ATP + H2O <=> AMP + Diphosphate (R00087, EC 3.6.1.9). Catalysed by nucleoside triphosphate diphosphatase: mazG (WL1483_383).
  ATP => 3',5'-Cyclic AMP. ATP <=> 3',5'-Cyclic AMP + Diphosphate (R00089, EC 4.6.1.1). Catalysed by adenylate cyclase, class 1: cya (WL1483_1207).
  3',5'-Cyclic AMP => AMP. 3',5'-Cyclic AMP + H2O <=> AMP (R00191, EC 3.1.4.53). Catalysed by 3',5'-cyclic-AMP phosphodiesterase: cpdA (WL1483_1729).
  ATP => dATP. ATP + Formate <=> dATP + CO2 + H2O (R11634, EC 1.1.98.6). Catalysed by ribonucleoside-triphosphate reductase (formate): nrdD (WL1483_4234).
  GMP => IMP. IMP + Ammonia + NADP+ <=> GMP + NADPH + H+ (R01134, EC 1.7.1.7). Catalysed by GMP reductase: guaC (WL1483_3326).
  GMP <=> Guanosine. ATP + Guanosine <=> ADP + GMP (R01228, EC 2.7.1.73). Catalysed by inosine kinase: gsk.
  Guanine => GMP. GMP + Diphosphate <=> Guanine + 5-Phospho-alpha-D-ribose 1-diphosphate (R01229, EC 2.4.2.22, 2.4.2.8). Catalysed by hypoxanthine phosphoribosyltransferase: hpt; xanthine phosphoribosyltransferase: gpt.
  dGTP => dGMP. dGTP + H2O <=> dGMP + Diphosphate (R01855, EC 3.6.1.-). Catalysed by XTP/dITP diphosphohydrolase: WL1483_4583.
  dGMP <=> Deoxyguanosine. dGMP + H2O <=> Deoxyguanosine + Orthophosphate (R01968, EC 3.1.3.5, 3.1.3.89). Catalysed by 5'-nucleotidase: WL1483_806, WL1483_879; 5'-nucleotidase: nagD; 5'/3'-nucleotidase: surE; 5'-deoxynucleotidase: WL1483_398; 5'-nucleotidase / UDP-sugar diphosphatase: nutA.
  dGMP <=> dGDP. ATP + dGMP <=> ADP + dGDP (R02090, EC 2.7.4.8). Catalysed by guanylate kinase: gmk.
  N6-Succino-2-amino-2'-deoxyadenylate => dZMP. N6-Succino-2-amino-2'-deoxyadenylate <=> dZMP + Fumarate (R12851, EC 4.3.2.2). Catalysed by adenylosuccinate lyase: purB.
  dZMP => dZDP. dZMP + ATP <=> dZDP + ADP (R12852, EC 2.7.4.8). Catalysed by guanylate kinase: gmk.
  dZDP => dZTP. dZDP + ATP <=> dZTP + ADP (R12853, EC 2.7.4.6). Catalysed by nucleoside-diphosphate kinase: ndk.
  Deoxyguanosine <=> Guanine. Deoxyguanosine + Orthophosphate <=> Guanine + 2-Deoxy-D-ribose 1-phosphate (R01969, EC 2.4.2.1). Catalysed by purine-nucleoside phosphorylase: deoD3, deoD.
  dGTP => Deoxyguanosine. dGTP + H2O <=> Deoxyguanosine + Triphosphate (R01856, EC 3.1.5.1). Catalysed by dGTPase: dgt (WL1483_3396).
  GTP => GMP. GTP + H2O <=> GMP + Diphosphate (R00426, EC 3.6.1.9). Catalysed by nucleoside triphosphate diphosphatase: mazG.
  GTP => Guanosine 3'-diphosphate 5'-triphosphate. ATP + GTP <=> AMP + Guanosine 3'-diphosphate 5'-triphosphate (R00429, EC 2.7.6.5). Catalysed by GTP pyrophosphokinase: relA (WL1483_3299); GTP diphosphokinase / guanosine-3',5'-bis(diphosphate) 3'-diphosphatase: spoT (WL1483_571).
  Guanosine 3'-diphosphate 5'-triphosphate <=> Guanosine 3',5'-bis(diphosphate). Guanosine 3'-diphosphate 5'-triphosphate + H2O <=> Guanosine 3',5'-bis(diphosphate) + Orthophosphate (R03409, EC 3.6.1.11, 3.6.1.40). Catalysed by exopolyphosphatase / guanosine-5'-triphosphate,3'-diphosphate pyrophosphatase: ppx (WL1483_1607), gppA (WL1483_2495).
  Guanosine 3',5'-bis(diphosphate) <=> GDP. Guanosine 3',5'-bis(diphosphate) + H2O <=> GDP + Diphosphate (R00336, EC 3.1.7.2). Catalysed by GTP diphosphokinase / guanosine-3',5'-bis(diphosphate) 3'-diphosphatase: spoT.
  GTP => 3',5'-Cyclic GMP. GTP <=> 3',5'-Cyclic GMP + Diphosphate (R00434, EC 4.6.1.1). Catalysed by adenylate cyclase, class 1: cya.
  GTP => dGTP. GTP + Formate <=> dGTP + CO2 + H2O (R11633, EC 1.1.98.6). Catalysed by ribonucleoside-triphosphate reductase (formate): nrdD.
  IDP <=> ITP. ATP + IDP <=> ADP + ITP (R00722, EC 2.7.4.6). Catalysed by nucleoside-diphosphate kinase: ndk.
  ITP => IMP. ITP + H2O <=> IMP + Diphosphate (R00720, EC 3.6.1.66). Catalysed by XTP/dITP diphosphohydrolase: WL1483_4583; nucleoside triphosphate diphosphatase: mazG.
  ADP-ribose => D-Ribose 5-phosphate. ADP-ribose + H2O <=> AMP + D-Ribose 5-phosphate (R01054, EC 3.6.1.13, 3.6.1.-). Catalysed by ADP-ribose diphosphatase: nudF (WL1483_106); ADP compounds hydrolase: nudE (WL1483_3029).
  alpha-D-Ribose 1-phosphate <=> D-Ribose 5-phosphate (R01057, EC 5.4.2.2, 5.4.2.7). Catalysed by phosphoglucomutase: pgm (WL1483_1049); phosphopentomutase: deoB (WL1483_22).
  XTP => Xanthosine 5'-phosphate. XTP + H2O <=> Xanthosine 5'-phosphate + Diphosphate (R02720, EC 3.6.1.66). Catalysed by XTP/dITP diphosphohydrolase: WL1483_4583.
  dIDP <=> dITP. ATP + dIDP <=> ADP + dITP (R03530, EC 2.7.4.6). Catalysed by nucleoside-diphosphate kinase: ndk.
  dITP => 2'-Deoxyinosine 5'-phosphate. dITP + H2O <=> 2'-Deoxyinosine 5'-phosphate + Diphosphate (R03531, EC 3.6.1.66). Catalysed by XTP/dITP diphosphohydrolase: WL1483_4583.
  2',3'-Cyclic AMP => 3'-AMP. 2',3'-Cyclic AMP + H2O <=> 3'-AMP (R03537, EC 3.1.4.16). Catalysed by 2',3'-cyclic-nucleotide 2'-phosphodiesterase / 3'-nucleotidase: cpdB (WL1483_3580).
  3'-AMP => Adenosine. 3'-AMP + H2O <=> Adenosine + Orthophosphate (R01562, EC 3.1.3.6). Catalysed by 2',3'-cyclic-nucleotide 2'-phosphodiesterase / 3'-nucleotidase: cpdB; 5'/3'-nucleotidase: surE.
  2',3'-Cyclic GMP => Guanosine 3'-phosphate. 2',3'-Cyclic GMP + H2O <=> Guanosine 3'-phosphate (R05135, EC 3.1.4.16). Catalysed by 2',3'-cyclic-nucleotide 2'-phosphodiesterase / 3'-nucleotidase: cpdB.
  Guanosine 3'-phosphate => Guanosine. Guanosine 3'-phosphate + H2O <=> Guanosine + Orthophosphate (R02148, EC 3.1.3.6). Catalysed by 2',3'-cyclic-nucleotide 2'-phosphodiesterase / 3'-nucleotidase: cpdB; 5'/3'-nucleotidase: surE.
  Sulfate => Adenylyl sulfate. ATP + Sulfate <=> Diphosphate + Adenylyl sulfate (R00529, EC 2.7.7.4). Catalysed by sulfate adenylyltransferase subunit 1: cysN (WL1483_2805); sulfate adenylyltransferase subunit 2: cysD (WL1483_2358).
  Adenylyl sulfate => 3'-Phosphoadenylyl sulfate. ATP + Adenylyl sulfate <=> ADP + 3'-Phosphoadenylyl sulfate (R00509, EC 2.7.1.25). Catalysed by adenylylsulfate kinase: cysC (WL1483_4051).

Modules complete in this genome
  De novo purine biosynthesis, PRPP + glutamine => IMP (M00048)
  Adenine ribonucleotide biosynthesis, IMP => ADP,ATP (M00049)
  Guanine ribonucleotide biosynthesis, IMP => GDP,GTP (M00050)
  Deoxyribonucleotide biosynthesis, ADP/GDP/CDP/UDP => dATP/dGTP/dCTP/dUTP (M00053)
  PRPP biosynthesis, ribose-5P => PRPP (M00005)
  Guanine ribonucleotide degradation, GMP => Urate (M00959)
  Adenine ribonucleotide degradation, AMP => Urate (M00958)
